Gluconeogenesis in Candidate division SR1 bacterium RAAC1 SR1 1

Genome GCA_000503875.1 (Other_Bacteria); 1 of 6 orthologous groups present.

- PpsA, Phosphoenolpyruvate synthase/pyruvate phosphate dikinase (COG0574; EC 2.7.9.1;EC 2.7.9.2): P148_SR1C00001G0082 (AHB40897.1, 877 aa)
Not found in this genome: PckA (COG1866), PckG (COG1274), Fbp (COG0158), FbpC (COG3855), SuhB (COG0483)
